Organism: Corynebacterium kalinowskii. Proteins placed by automatic annotation (unreviewed entries).

Sub-pathway: FMN from riboflavin (ATP route)
Step 1 of 1: riboflavin kinase (EC 2.7.1.26); FAD synthase (EC 2.7.7.2). Genes: ribF (CKALI_06925, A0A6B8VRK4)
  riboflavin + ATP = FMN + ADP + H(+) [RHEA:14357]
  FMN + ATP + H(+) = FAD + diphosphate [RHEA:17237]

Pathway: FMN biosynthesis (cofactor biosynthesis) in Corynebacterium kalinowskii.
